Isopentenyl diphosphate biosynthesis via mevalonate pathway in Hirsutella minnesotensis 3608

Class: Isoprenoid biosynthesis. Proteins placed by automatic annotation (unreviewed entries).

Sub-pathway: isopentenyl diphosphate from (R)-mevalonate
Step 1 of 3: mevalonate kinase (EC 2.7.1.36). Genes: HIM_10387 (A0A0F8A2D7)
  (R)-mevalonate + ATP = (R)-5-phosphomevalonate + ADP + H(+) [RHEA:17065]
Step 3 of 3: diphosphomevalonate decarboxylase (EC 4.1.1.33). Genes: HIM_03462 (A0A0F7ZMD4)
  (R)-5-diphosphomevalonate + ATP = isopentenyl diphosphate + ADP + CO2 + phosphate [RHEA:23732]
